Pediococcus acidilactici SRCM100313
===================================

Carbohydrate-active enzymes of this genome, by CAZy family (locus or protein name [GenBank protein]).
Taxonomy ID: 1254
Lineage: cellular organisms; Bacteria; Bacillati; Bacillota; Bacilli; Lactobacillales; Lactobacillaceae; Pediococcus; group; Pediococcus acidilactici
Glycoside Hydrolases (GH) in 34 proteins; GlycosylTransferases (GT) in 27 proteins; Carbohydrate Esterases (CE) in 2 proteins; Auxiliary Activitys (AA) in 1 proteins; Carbohydrate-Binding Modules (CBM) in 5 proteins

GH1
  S100313_00238 [ARW25703.1]
  S100313_00658 [ARW26096.1]
  S100313_00083 (BglA) [ARW25555.1]
  S100313_02000 [ARW27402.1]
  S100313_01104 [ARW26539.1]
GH2
  S100313_00966 (EbgA) [ARW26401.1]
  S100313_00711 [ARW26149.1]
GH3
  S100313_00655 (BglX) [ARW26093.1]
GH18
  S100313_00689 [ARW26127.1]
GH25
  S100313_00916 [ARW26351.1]
  S100313_01228 [ARW26663.1]
  S100313_00915 [ARW26350.1]
  S100313_00581 [ARW26045.1]
GH29
  S100313_00687 (FucA) [ARW26125.1]
  S100313_02052 [ARW27453.1]
GH31
  S100313_00139 (YicI) [ARW25608.1]
  S100313_01855 [ARW27257.1]
GH32
  S100313_02113 (SacA) [ARW27514.1]
GH36
  S100313_02126 (GalA) [ARW27527.1]
GH43
  S100313_01971 (fragment) [ARW27373.1]
  S100313_00170 [ARW25639.1]
GH43+CBM91
  S100313_01970 (XynB) (fragment) [ARW27372.1]
GH63
  S100313_00560 [ARW26024.1]
GH73
  S100313_00450 (CwlA) [ARW25915.1]
  S100313_01580 [ARW26999.1]
GH78
  S100313_00686 [ARW26124.1]
  S100313_00772 [ARW26209.1]
GH123
  S100313_00660 [ARW26098.1]
GH126
  S100313_00295 [ARW25760.1]
GH170
  S100313_02054 [ARW27455.1]
  S100313_00189 (fragment) [ARW25658.1]
GHnc
  S100313_00905 [ARW26340.1]
  S100313_01238 [ARW26673.1]
GT2
  S100313_00082 (PgaC) [ARW25554.1]
  S100313_00552 [ARW26016.1]
  S100313_00298 (MgdA) [ARW25763.1]
  S100313_01916 [ARW27318.1]
  S100313_01817 [ARW27219.1]
  S100313_00548 [ARW26012.1]
  S100313_01917 [ARW27319.1]
  S100313_01812 (Dpm1) [ARW27214.1]
  S100313_00100 [ARW25569.1]
GT4
  S100313_00182 [ARW25651.1]
  S100313_01549 [ARW26968.1]
  S100313_00181 (fragment) [ARW25650.1]
  S100313_01813 [ARW27215.1]
  S100313_00597 (CpoA) [ARW26060.1]
  S100313_00180 (TagE) (fragment) [ARW25649.1]
  S100313_00596 (BgsB) [ARW26059.1]
  S100313_02018 (PimB) [ARW27420.1]
GT8+GT8
  S100313_00174 (WaaO) [ARW25643.1]
  S100313_00513 [ARW25977.1]
GT26
  S100313_01736 (TagA) [ARW27147.1]
  S100313_02024 [ARW27426.1]
GT28
  S100313_01366 (MurG) [ARW26800.1]
GT51
  S100313_00982 [ARW26417.1]
  S100313_00727 [ARW26164.1]
GT119
  S100313_01332 [ARW26766.1]
  S100313_01497 [ARW26918.1]
GTnc
  S100313_00551 [ARW26015.1]
CE9
  S100313_01981 [ARW27383.1]
  S100313_01738 (NagA) (fragment) [ARW27149.1]
AA10
  S100313_00534 [ARW25998.1]
CBM50
  S100313_01130 [ARW26565.1]
  S100313_01540 [ARW26959.1]
CBM50+CBM50
  S100313_01340 (CwlS) [ARW26774.1]
CBM50+GHnc
  S100313_01541 [ARW26960.1]